Organism: Beta vulgaris subsp. vulgaris
Source: MapMan bin assignment (MapMan store resource 534)

Subgroup 1 (1):
bv7_164490_njxp

Trans-long-chain prenyl (1):
bv1_004830_jtmy

MapMan bin: Coenzyme metabolism > prenylquinone biosynthesis > solanesyl diphosphate synthase activities
Identifier: 7.8.2
Parent bin: Coenzyme metabolism > prenylquinone biosynthesis
Child terms with annotated genes: Coenzyme metabolism > prenylquinone biosynthesis > solanesyl diphosphate synthase activities > solanesyl diphosphate synthase (SPS1/2) (1); Coenzyme metabolism > prenylquinone biosynthesis > solanesyl diphosphate synthase activities > trans-long-chain prenyl diphosphate synthase (PPPS) (1)
